Photosynthesis > CAM/C4 photosynthesis > phosphoenolpyruvate (PEP) carboxylase activity > PEP carboxylase regulatory kinase (PPCK)
Dioscorea dumetorum, MapMan bin assignment (PLAZA 5.0)

Identifier: 1.4.1.2
Parent bin: Photosynthesis > CAM/C4 photosynthesis > phosphoenolpyruvate (PEP) carboxylase activity

Genes assigned to this bin (4):
DDU407G0334, DDU811G0009, DDU088G0078, DDU407G0294
